L-alanine degradation via dehydrogenase pathway in Acrocarpospora pleiomorpha

Class: Amino-acid degradation. Proteins placed by automatic annotation (unreviewed entries).

Sub-pathway: NH(3) and pyruvate from L-alanine
Step 1 of 1: alanine dehydrogenase (EC 1.4.1.1). Genes: Aple_051510 (A0A5M3XLX6), ald (Aple_060050, A0A5M3XQP5), Aple_090030 (A0A5M3XYA3)
  L-alanine + NAD(+) + H2O = pyruvate + NH4(+) + NADH + H(+) [RHEA:18405]
